Molybdopterin biosynthesis in Thermus oshimai JL-2

Class: Cofactor biosynthesis. Proteins placed by automatic annotation (unreviewed entries).

Member: molybdopterin molybdotransferase (EC 2.10.1.1). Genes: Theos_1748 (K7RK59)
  adenylyl-molybdopterin + molybdate = Mo-molybdopterin + AMP + H(+) [RHEA:35047]
Member: cyclic pyranopterin monophosphate synthase (EC 4.6.1.17). Genes: moaC (Theos_1900, K7R0T9)
  (8S)-3',8-cyclo-7,8-dihydroguanosine 5'-triphosphate = cyclic pyranopterin phosphate + diphosphate [RHEA:49580]
Other members. Genes: Theos_2183 (K7QWL0)
